A KEGG organism pathway
Organism: Rhodoblastus sp. SSC7 (Prokaryotes > Bacteria > Alphaproteobacteria > Rhodoblastus)
Genes are placed on KEGG's reference pathway by orthology. The organism may not use every step.
Only part of this genome's gene assignments is listed here.

Reaction sequence 1
1. GTP => (8S)-3',8-Cyclo-7,8-dihydroguanosine 5'-triphosphate. GTP + S-Adenosyl-L-methionine + Reduced acceptor <=> (8S)-3',8-Cyclo-7,8-dihydroguanosine 5'-triphosphate + 5'-Deoxyadenosine + L-Methionine + Acceptor (R09394, EC 4.1.99.22). Catalysed by GTP 3',8-cyclase: moaA (HZY79_14620).
2. (8S)-3',8-Cyclo-7,8-dihydroguanosine 5'-triphosphate => Precursor Z. (8S)-3',8-Cyclo-7,8-dihydroguanosine 5'-triphosphate + H2O <=> Precursor Z + Diphosphate (R11372, EC 4.6.1.17). Catalysed by cyclic pyranopterin monophosphate synthase: moaC (HZY79_11795).
3. Precursor Z => Molybdopterin. Precursor Z + 2 Thiocarboxy-[sulfur-carrier protein] <=> Molybdopterin + 2 Sulfur-carrier protein (R09395, EC 2.8.1.12). Catalysed by molybdopterin synthase catalytic subunit: HZY79_09390.
4. Molybdopterin => Adenylated molybdopterin. ATP + Molybdopterin <=> Diphosphate + Adenylated molybdopterin (R09726, EC 2.7.7.75). Catalysed by molybdopterin adenylyltransferase: mog (HZY79_00785).
5. Adenylated molybdopterin => Molybdoenzyme molybdenum cofactor. Adenylated molybdopterin + Molybdate <=> Molybdoenzyme molybdenum cofactor + AMP + H2O (R09735, EC 2.10.1.1). Catalysed by molybdopterin molybdotransferase: HZY79_04850, HZY79_11790.

Further reactions
- 6-(Hydroxymethyl)-7,8-dihydropterin => 6-Hydroxymethyl-7,8-dihydropterin diphosphate. ATP + 6-(Hydroxymethyl)-7,8-dihydropterin <=> AMP + 6-Hydroxymethyl-7,8-dihydropterin diphosphate (R03503, EC 2.7.6.3). Catalysed by 2-amino-4-hydroxy-6-hydroxymethyldihydropteridine diphosphokinase: folK (HZY79_07460).
- 6-(Hydroxymethyl)-7,8-dihydropterin => Dihydropteroate. 6-(Hydroxymethyl)-7,8-dihydropterin + 4-Aminobenzoate <=> Dihydropteroate + H2O (R03066, EC 2.5.1.15). Catalysed by dihydropteroate synthase: folP (HZY79_09805).
- 6-Hydroxymethyl-7,8-dihydropterin diphosphate => Dihydropteroate. 6-Hydroxymethyl-7,8-dihydropterin diphosphate + 4-Aminobenzoate <=> Diphosphate + Dihydropteroate (R03067, EC 2.5.1.15). Catalysed by dihydropteroate synthase: folP.
- Dihydropteroate => Dihydrofolate. ATP + Dihydropteroate + L-Glutamate <=> ADP + Orthophosphate + Dihydrofolate (R02237, EC 6.3.2.12, 6.3.2.17). Catalysed by dihydrofolate synthase / folylpolyglutamate synthase: HZY79_02440.
- GTP => 2,5-Diamino-6-(5-phospho-D-ribosylamino)pyrimidin-4(3H)-one. GTP + 4 H2O <=> Formate + 2,5-Diamino-6-(5-phospho-D-ribosylamino)pyrimidin-4(3H)-one + 2 Orthophosphate (R00425, EC 3.5.4.25). Catalysed by GTP cyclohydrolase II: ribA (HZY79_00235); 3,4-dihydroxy 2-butanone 4-phosphate synthase / GTP cyclohydrolase II: ribB (HZY79_05910).
- 7-Carboxy-7-carbaguanine => 7-Cyano-7-carbaguanine. 2 ATP + Ammonia + 7-Carboxy-7-carbaguanine <=> 2 AMP + 2 Diphosphate + 7-Cyano-7-carbaguanine (R09978, EC 6.3.4.20). Catalysed by 7-cyano-7-deazaguanine synthase: queC (HZY79_04070).
- 7-Cyano-7-carbaguanine => 7-Aminomethyl-7-carbaguanine. 7-Aminomethyl-7-carbaguanine + 2 NADP+ <=> 7-Cyano-7-carbaguanine + 2 NADPH + 2 H+ (R07605, EC 1.7.1.13). Catalysed by 7-cyano-7-deazaguanine reductase: queF (HZY79_12385).
- Tetrahydrofolate <=> THF-L-glutamate. ATP + Tetrahydrofolate + L-Glutamate <=> ADP + Orthophosphate + THF-L-glutamate (R00942, EC 6.3.2.17). Catalysed by dihydrofolate synthase / folylpolyglutamate synthase: HZY79_02440.
- Molybdoenzyme molybdenum cofactor => Guanylyl molybdenum cofactor. Molybdoenzyme molybdenum cofactor + GTP <=> Guanylyl molybdenum cofactor + Diphosphate (R11581, EC 2.7.7.77). Catalysed by molybdenum cofactor guanylyltransferase: mobA (HZY79_09785).
- Molybdoenzyme molybdenum cofactor => Cytidylyl molybdenum cofactor. Molybdoenzyme molybdenum cofactor + CTP <=> Cytidylyl molybdenum cofactor + Diphosphate (R11582, EC 2.7.7.76). Catalysed by molybdenum cofactor cytidylyltransferase: HZY79_09970.
- THF-polyglutamate <=> THF-polyglutamate. ATP + THF-polyglutamate(n) + L-Glutamate <=> ADP + Orthophosphate + THF-polyglutamate(n+1) (R04241, EC 6.3.2.17). Catalysed by dihydrofolate synthase / folylpolyglutamate synthase: HZY79_02440.

Name of this pathway: Folate biosynthesis - Rhodoblastus sp. SSC7
KEGG pathway rhj00790
Class: Metabolism > Metabolism of cofactors and vitamins

Modules complete in this genome
- Molybdenum cofactor biosynthesis, GTP => molybdenum cofactor (M00880)
